Pathway: ABC transporters - Caldalkalibacillus thermarum
KEGG pathway cthu02010
Organism: Caldalkalibacillus thermarum (Prokaryotes > Bacteria > Bacilli > Caldalkalibacillus)
The steps and any description are KEGG's general ones. This genome's genes are matched to them by orthology.
Only part of this genome's gene assignments is listed here.
Class: Environmental Information Processing > Membrane transport

Interactions and regulation (reference wiring, genes placed by orthology)
  Orthophosphate is linked to the complex of pstB + pstA + pstC (relation type not given).
  Tungstate is linked to the complex of HUR95_15480 [tupC] + HUR95_15470 [tupA] (relation type not given).
  Nitrate/Nitrite/Cyanate is linked to ntrB (relation type not given).
  L-Glutamine is linked to HUR95_04770 [glnQ] (relation type not given).
  Orthophosphoric monoester is linked to the complex of phnC + phnE (relation type not given).
  Lipopolysaccharide is linked to the complex of HUR95_01020 [wzt] + HUR95_01015 [wzm] (relation type not given).
  Alkanesulfonate is linked to HUR95_04675 [ssuB] (relation type not given).
  Sodium cation is linked to HUR95_06620 [natA] (relation type not given).
  Fe3+ is linked to HUR95_13415 [afuC] (relation type not given).
  Molybdate is linked to the complex of modB + modA (relation type not given).
  Heme is linked to ccsA (relation type not given).
  Maltose/Maltodextrin is linked to ugpC (relation type not given).
  Betaine/Choline/L-Proline is linked to HUR95_06665 [proV] (relation type not given).
  Galactose oligosaccharide/Cyclomaltodextrin/Maltodextrin is linked to the complex of ugpC + HUR95_07035 [ganQ] + HUR95_07030 [ganP] (relation type not given).
  L-Valine/L-Leucine/L-Isoleucine is linked to the complex of HUR95_15185 [livF] + HUR95_03505 [livK]/HUR95_15180 [livK] (relation type not given).
  Melibiose/Raffinose/Isomaltotriose is linked to ugpC (relation type not given).
  Mannitol/D-Sorbitol is linked to ugpC (relation type not given).
  Sucrose/Maltose/alpha,alpha-Trehalose is linked to ugpC (relation type not given).
  Oligopeptide is linked to HUR95_06075 [oppF] (relation type not given).
  Dipeptide is linked to HUR95_06040 [dppB1] (relation type not given).
  alpha,alpha-Trehalose is linked to the complex of HUR95_16655 [treU] + HUR95_16660 [treT] + HUR95_16650 [treS] (relation type not given).
  Cellobiose is linked to ugpC (relation type not given).
  alpha-1,5-L-Arabinobiose/alpha-1,5-L-Arabinotriose/alpha-1,5-L-Arabinotetraose is linked to ugpC (relation type not given).
  Chitobiose is linked to ugpC (relation type not given).
  Manganese is linked to HUR95_16245 [mntC] (relation type not given).
  D-Glucose/D-Mannose is linked to ugpC (relation type not given).
  Zinc cation is linked to the complex of HUR95_07625 [znuC] + HUR95_07620 [znuA] (relation type not given).
  Zinc cation/Manganese/Fe2+ is linked to HUR95_16235 [troB] (relation type not given).
  Inositol 1-phosphate is linked to the complex of HUR95_01255 [inoK] + HUR95_01270 [inoE] (relation type not given).

Genes
  HUR95_15185: ABC transporter ATP-binding protein [K01996]
  HUR95_03505: ABC transporter substrate-binding protein [K01999]
  HUR95_15180: ABC transporter substrate-binding protein [K01999]
  HUR95_06665: glycine betaine/L-proline ABC transporter ATP-binding protein [K02000; EC 7.6.2.9]
  HUR95_13415: ABC transporter ATP-binding protein [K02010; EC 7.2.2.7]
  modB (HUR95_02535): molybdate transport system permease protein [K02018]
  modA (HUR95_02530): molybdate transport system substrate-binding protein [K02020]
  pstB (HUR95_13770): phosphate ABC transporter ATP-binding protein PstB [K02036; EC 7.3.2.1]
  pstC (HUR95_13780): phosphate transport system permease protein [K02037]
  pstA (HUR95_13775): phosphate transport system permease protein [K02038]
  phnC (HUR95_07080): phosphonate ABC transporter ATP-binding protein [K02041; EC 7.3.2.2]
  phnC (HUR95_13595): phosphonate ABC transporter ATP-binding protein [K02041; EC 7.3.2.2]
  phnE (HUR95_07075): phosphonate transport system permease protein [K02042]
  phnE (HUR95_13585): phosphonate transport system permease protein [K02042]
  phnE (HUR95_13590): phosphonate transport system permease protein [K02042]
  ccsA (HUR95_07355): heme exporter protein C [K02195]
  HUR95_15470: substrate-binding domain-containing protein [K05772]
  HUR95_15480: ATP-binding cassette domain-containing protein [K06857; EC 7.3.2.6]
  HUR95_01015: ABC transporter permease [K09690]
  HUR95_01020: ABC transporter ATP-binding protein [K09691; EC 7.5.2.14]
  HUR95_06620: ATP-binding cassette domain-containing protein [K09697; EC 7.2.2.4]
  ftsX (HUR95_00220): cell division transport system permease protein [K09811]
  ftsE (HUR95_00225): cell division transport system ATP-binding protein [K09812]
  HUR95_07620: metal ABC transporter substrate-binding protein [K09815]
  HUR95_07625: metal ABC transporter ATP-binding protein [K09817; EC 7.2.2.20]
  HUR95_04770: amino acid ABC transporter ATP-binding protein [K10038; EC 7.4.2.1]
  ugpC (HUR95_13540): multiple sugar transport system ATP-binding protein [K10112; EC 7.5.2.-]
  HUR95_06075: ATP-binding cassette domain-containing protein [K10823]
  HUR95_16235: metal ABC transporter ATP-binding protein [K11710; EC 7.2.2.5]
  HUR95_04675: ABC transporter ATP-binding protein [K15555; EC 7.6.2.14]
  ntrB (HUR95_08440): nitrate/nitrite transport system permease protein [K15577]
  HUR95_07030: sugar ABC transporter permease [K15771]
  HUR95_07035: carbohydrate ABC transporter permease [K15772]
  cydC (HUR95_11140): ATP-binding cassette, subfamily C, bacterial CydC [K16012]
  cydD (HUR95_11135): ATP-binding cassette, subfamily C, bacterial CydD [K16013]
  HUR95_06040: ABC transporter permease [K16200]
  HUR95_01270: extracellular solute-binding protein [K17237]
  HUR95_01255: ABC transporter ATP-binding protein [K17240]
  HUR95_16650: trehalose transport system substrate-binding protein [K17311]
  HUR95_16660: trehalose transport system permease protein [K17312]
  HUR95_16655: trehalose transport system permease protein [K17313]
  HUR95_16245: metal ABC transporter substrate-binding protein [K19975]
